Arginine and proline metabolism - Sulfurovum indicum
KEGG pathway sinu00330
Organism: Sulfurovum indicum (Prokaryotes > Bacteria > Campylobacterota > Sulfurovum)
Derived from the reference map by orthology, which does not show that the pathway is active here.
Class: Metabolism > Amino acid metabolism

[Proline biosynthesis, glutamate => proline (module M00015, complete in this genome)]
(1) L-Glutamate => L-Glutamyl 5-phosphate. ATP + L-Glutamate <=> ADP + L-Glutamyl 5-phosphate (R00239, EC 2.7.2.11). Catalysed by glutamate 5-kinase: proB (IMZ28_03125).
(2) L-Glutamyl 5-phosphate => L-Glutamate 5-semialdehyde. L-Glutamate 5-semialdehyde + Orthophosphate + NADP+ <=> L-Glutamyl 5-phosphate + NADPH + H+ (R03313, EC 1.2.1.41). Catalysed by glutamate-5-semialdehyde dehydrogenase: IMZ28_03250.
(3) L-Glutamate 5-semialdehyde <=> (S)-1-Pyrroline-5-carboxylate. L-Glutamate 5-semialdehyde <=> (S)-1-Pyrroline-5-carboxylate + H2O (R03314). Non-enzymatic.
(4) (S)-1-Pyrroline-5-carboxylate <=> L-Proline. L-Proline + NADP+ <=> (S)-1-Pyrroline-5-carboxylate + NADPH + H+ (R01251, EC 1.5.1.2). Catalysed by pyrroline-5-carboxylate reductase: IMZ28_03245.

[Further reactions]
  L-Arginine => Agmatine. L-Arginine <=> Agmatine + CO2 (R00566, EC 4.1.1.19). Catalysed by arginine decarboxylase: speA (IMZ28_06955).
  (S)-1-Pyrroline-5-carboxylate <=> L-Proline. L-Proline + NAD+ <=> (S)-1-Pyrroline-5-carboxylate + NADH + H+ (R01248, EC 1.5.1.2). Catalysed by pyrroline-5-carboxylate reductase: IMZ28_03245.
  Agmatine => N-Carbamoylputrescine. Agmatine + H2O <=> N-Carbamoylputrescine + Ammonia (R01416, EC 3.5.3.12). Catalysed by agmatine deiminase: IMZ28_01750.
  N-Carbamoylputrescine => Putrescine. N-Carbamoylputrescine + H2O <=> Putrescine + CO2 + Ammonia (R01152, EC 3.5.1.53). Catalysed by N-carbamoylputrescine amidase: IMZ28_01745.
  Agmatine => N1-[(S)-3-amino-3-carboxypropyl]agmatine. N1-[(S)-3-amino-3-carboxypropyl]agmatine + NADP+ + H2O <=> Agmatine + L-Aspartate 4-semialdehyde + NADPH + H+ (R13291, EC 1.5.1.55). Catalysed by carboxyaminopropylagmatine dehydrogenase: IMZ28_06985.
  N1-[(S)-3-amino-3-carboxypropyl]agmatine => N1-(3-Aminopropyl)agmatine. N1-[(S)-3-amino-3-carboxypropyl]agmatine <=> N1-(3-Aminopropyl)agmatine + CO2 (R13284, EC 4.1.1.127). Catalysed by carboxyaminopropylagmatine decarboxylase: nspC (IMZ28_04125).
  L-1-Pyrroline-3-hydroxy-5-carboxylate => Hydroxyproline. Hydroxyproline + NAD+ <=> L-1-Pyrroline-3-hydroxy-5-carboxylate + NADH + H+ (R03291, EC 1.5.1.2). Catalysed by pyrroline-5-carboxylate reductase: IMZ28_03245.
  L-1-Pyrroline-3-hydroxy-5-carboxylate => Hydroxyproline. Hydroxyproline + NADP+ <=> L-1-Pyrroline-3-hydroxy-5-carboxylate + NADPH + H+ (R03293, EC 1.5.1.2). Catalysed by pyrroline-5-carboxylate reductase: IMZ28_03245.
  L-erythro-4-Hydroxyglutamate => (4R)-4-Hydroxy-2-oxoglutarate. L-erythro-4-Hydroxyglutamate + 2-Oxoglutarate <=> (4R)-4-Hydroxy-2-oxoglutarate + L-Glutamate (R05052, EC 2.6.1.1). Catalysed by aspartate aminotransferase: IMZ28_06965.

[Modules complete in this genome]
  Proline biosynthesis, glutamate => proline (M00015)
